Malonyl-CoA biosynthesis in Lasiodiplodia theobromae

Class: Lipid metabolism. Proteins placed by automatic annotation (unreviewed entries).

Sub-pathway: malonyl-CoA from acetyl-CoA
Step 1 of 1: biotin carboxylase (EC 6.3.4.14); acetyl-CoA carboxylase (EC 6.4.1.2). Genes: cut6 (DBV05_g2762, A0A5N5DP79)
  N(6)-biotinyl-L-lysyl-[protein] + hydrogencarbonate + ATP = N(6)-carboxybiotinyl-L-lysyl-[protein] + ADP + phosphate + H(+) [RHEA:13501]
  hydrogencarbonate + acetyl-CoA + ATP = malonyl-CoA + ADP + phosphate + H(+) [RHEA:11308]
